Novobiocin biosynthesis - Leadbetterella byssophila
KEGG pathway lby00401
Organism: Leadbetterella byssophila (Prokaryotes > Bacteria > Bacteroidota > Leadbetterella)
Genes are placed on KEGG's reference pathway by orthology. The organism may not use every step.
Class: Metabolism > Biosynthesis of other secondary metabolites

Reactions:
* L-Tyrosine <=> 3-(4-Hydroxyphenyl)pyruvate. L-Tyrosine + 2-Oxoglutarate <=> 3-(4-Hydroxyphenyl)pyruvate + L-Glutamate (R00734, EC 2.6.1.1, 2.6.1.9). Catalysed by aspartate aminotransferase: Lbys_2637; histidinol-phosphate aminotransferase: Lbys_0732.
